# miR-655 (seed UAAUACA)

Organism: Pan troglodytes
Source: TargetScanHuman 8.0
Method: default predictions from seed matches in 3' UTRs; a lower score predicts stronger repression; sites lie in this species' sequence aligned to the human 3' UTR, and genes are matched by the human symbol

Members: ptr-miR-655 AUAAUACAUGGUUAACCUCUU

Cumulative weighted context++ score -0.4 or lower (37):
- EIF1B (eukaryotic translation initiation factor 1B)
- CAMTA1 (calmodulin binding transcription activator 1)
- CERS6 (ceramide synthase 6)
- PRDX3 (peroxiredoxin 3)
- C8orf37
- KCNJ13 (potassium inwardly rectifying channel subfamily J member 13)
- RASSF8 (Ras association domain family member 8)
- C11orf58
- RGS1 (regulator of G protein signaling 1)
- ING2 (inhibitor of growth family member 2)
- CGGBP1 (CGG triplet repeat binding protein 1)
- SNRNP40 (small nuclear ribonucleoprotein U5 subunit 40)
- SINHCAF (SIN3-HDAC complex associated factor)
- GPR162 (G protein-coupled receptor 162)
- SRSF7 (serine and arginine rich splicing factor 7)
- PTP4A1 (protein tyrosine phosphatase 4A1)
- RILPL2 (Rab interacting lysosomal protein like 2)
- SCOC (short coiled-coil protein)
- KHDRBS2 (KH RNA binding domain containing, signal transduction associated 2)
- GMFB (glia maturation factor beta)
- RRP9 (ribosomal RNA processing 9, U3 small nucleolar RNA binding protein)
- EPB41L2 (erythrocyte membrane protein band 4.1 like 2)
- CORT (cortistatin)
- RPL38 (ribosomal protein L38)
- VKORC1L1 (vitamin K epoxide reductase complex subunit 1 like 1)
- CANX (calnexin)
- CBFB (core-binding factor subunit beta)
- DCTN6 (dynactin subunit 6)
- IFNW1 (interferon omega 1)
- ATG12 (autophagy related 12)
- UBN2 (ubinuclein 2)
- PTTG1 (PTTG1 regulator of sister chromatid separation, securin)
- TSPAN7 (tetraspanin 7)
- SRSF5 (serine and arginine rich splicing factor 5)
- NOA1 (nitric oxide associated 1)
- ATP5MC2 (ATP synthase membrane subunit c locus 2)
- HORMAD1 (HORMA domain containing 1)

Score from -0.4 to -0.2 (164):
ABCC10, ADAM10, ADM, AGFG1, AKIRIN2, AQP11, ARID2, ARID4B, ASCL1, ATL2, BRAT1, C18orf32, C2orf69, C2orf76, C3orf80, C7orf41, CACUL1, CALM1, CCDC138, CCDC140, CCDC85A, CCNB1IP1, CCNK, CCNYL1, CDC42,
CDKN2AIP, CEBPB, CEP135, CHIC2, CHN2, CHST2, CKLF, CNR1, COA8, CPEB3, CRK, CRKL, CXCR4, DARS1, DIRAS2, DR1, DSG3, EBF1, EFNA5, EIF2S2, ELOVL2, ERRFI1, FAM168B, FBXL3, FBXO30,
FLJ20373, FLRT3, FOXC1, FZD4, GAB1, GAS1, GAS2L3, GNAI3, GOLM2, GPBP1L1, GPC6, GRM3, GTF2F2, HAO1, HES1, HGF, HIPK3, HOOK3, INO80E, IRX5, KBTBD7, KDELR2, KDM7A, LMO4, LMO7,
LRCH2, LRRC32, LYSMD3, MARCKS, MIB1, MITF, MLLT10, MTDH, MXD4, MYO9A, MYOT, NAB1, NBR1, NDFIP1, NFIA, NFYB, NIPSNAP3B, NKRF, OCLN, OSBPL9, PACSIN3, PATZ1, PBX3, PCDH19, PLPP3,
PNRC1, POLR2M, POU4F2, PPP1CB, PRRX2, PTPN1, PTX3, RAB29, RBBP6, RCAN1, RGS7, RIC1, RNF11, RNF130, RORA, RPTN, RWDD4, SCAI, SCAMP1, SELENOK, SENP6, SESN1, SESTD1, SFSWAP, SIAH1,
SIRAL1, SLC14A1, SLC25A12, SLC35F5, SNAI2, SNAPC1, SOCS2, SPRY1, STK32A, SUSD5, SYDE2, TAF13, TAOK1, TCF7L2, THAP6, TLE4, TMEM200C, TMEM65, TNPO1, TOB1, TOB2, TRIM62, TVP23B, UBE2E2, UBE2E3,
UBE2K, USP43, VEGFA, VEGFC, VHL, WLS, YIPF5, YWHAQ, ZCCHC24, ZEB1, ZFX, ZMYND8, ZNF22, ZRANB2

Score weaker than -0.2, or not scored (639):
PSIP1, HSPH1, ABHD4, RNF152, DDHD1, NHLRC2, TUT4, LMOD2, ARAP2, OPTN, GARRE1, SRSF12, MR1, DPY19L1, GDAP2, MYO10, HOXB3, MTSS2, UNC5D, FNIP2, PELI2, SCARB2, ADGRL3, CD47, IER5,
KIF11, WWP1, PDIK1L, DYM, MEIS1, NR3C2, ESRP1, CEP41, ADGRA2, ADGRL2, HCFC1, TMEM64, ATMIN, LRP1B, CDH2, MEX3A, FAM161A, PCDH7, GPD2, WWC2, CTDSPL2, PTPN11, GREM1, CBL, SV2B,
TIMP2, APC, WASF2, DCLK1, BACE1, ARSB, SHANK2, SSX2IP, PCDH11X, PHACTR2, ZNF207, NIPBL, RDH10, CDK17, SEC62, TCAF1, PCDHA6, VEZF1, FRAS1, INSIG2, EPHA4, MICALL1, RABGAP1L, NR2F2, ZNF281,
RGS7BP, IPO5, PTPN14, RAB10, DMRTA2, DYRK1A, FGD6, MEF2A, RNF44, SP3, ABHD13, MYNN, MAFB, CHMP2B, DIP2C, RASA2, CAPZA2, SLITRK3, VTCN1, NCOA2, POP1, ZNF827, PALM2AKAP2, FLI1, ATXN1,
EPM2AIP1, TANC1, LARP1, PPTC7, DPF1, TRAPPC8, HEPACAM, SYT4, RPL17-C18orf32, NKAIN2, TRPS1, ECE1, SLC33A1, NSD2, FRMD5, DNAJB9, SLC5A3, XIAP, MLLT3, SERPINC1, PCDH11Y, C12orf23, ANXA4, PAX6, NUMBL,
BHLHE22, EHF, SETD9, RNF13, LRATD1, NEDD4, WRN, COG3, PCDHA3, TLCD5, SATB1, CASKIN1, TPRG1, SUN2, ANK2, GPATCH2L, DMD, TM9SF3, MAP3K9, ANKHD1, DSC1, SEMA5A, MAGI2, FAM216A, MAPK1IP1L,
XYLT1, B3GALT2, SFPQ, RBPJ, TNFSF15, BRD4, SESN3, PCDHA13, DACH1, PIK3R1, AP5M1, LSAMP, UBA6, AGPAT3, CEBPA, RAB3GAP2, PCDHA2, DCAF5, SOX1, CPEB2, GM2A, TMEM67, HAPLN1, TRIM45, HPSE2,
KCMF1, TSC22D1, PIANP, SEZ6, SH3PXD2A, NCOA3, DENND6B, BTAF1, RANBP9, NF1, PCDHA4, TCF4, LRRC8A, PCDHA12, SHOX2, DDR2, SPG11, CCDC171, AHCYL2, RDX, FNIP1, PPP6C, ABCE1, TET3, RBM27,
MID1, ANKRD28, ZNF618, KLHL24, TRIM33, SLC30A1, C17orf85, TRPM7, SPECC1L, RAP2C, BPTF, MARCHF4, MDFIC, PCDHAC1, ETV5, CYFIP2, ZNF521, MAP4K2, MFN1, DOCK9, AHDC1, FAS, NDFIP2, THAP1, MRPS25,
RNF111, AQR, YWHAZ, INHBA, FOXR2, TXNDC5, KCTD21, MAGT1, ZBTB7C, AFF3, CDK19, RPS6KA3, USP47, HIP1, PITPNC1, KTN1, TBC1D12, MSL2, WBP4, SBNO1, MATR3, PCDHA5, MAP4, DRGX, USF3,
NUCKS1, ARL4D, DPYSL5, PIK3C2A, NCOA1, UBE2J1, ZNF292, SKP1, CBR4, ELOVL6, SS18L1, SLC6A1, DNAJB14, GOPC, YTHDF3, PMEPA1, GRIN2A, GNA13, CMTM4, TSN, LCOR, PRKAA2, MLK4, EPB41, KLF3,
SPRED1, RAB5B, CBX5, NUP37, CAMK2N1, GSK3B, PPM1A, PCDHAC2, ARL3, ELK4, MSI2, RBFOX2, EN2, TULP4, UBL3, PPP4R3B, METTL8, PAPOLA, SOX4, ATXN1L, TADA2B, SLIT2, ABI2, ATAD5, NFYA,
PPP1R12A, KDM5A, HMGCR, GRIA1, PTBP1, EIF3J, LARP4B, PIKFYVE, CGRRF1, PRKD1, FZD5, SEMA3A, MAL2, JADE2, BCLAF3, HRK, MED13, ZDHHC9, NR2C2, MCTS1, ATP13A3, TRIM67, PRRC2C, AP2A1, ATP2A2,
CSRNP3, ZDHHC2, SNRK, YIPF4, DLD, ZNRF1, CDK14, POU4F1, TGFBR2, C15orf61, TMX3, SETD7, ATXN3, ADD3, SPPL2A, RELCH, PRPF4, FNDC3B, GABPA, NOVA2, TCF3, MOB3B, ARID3A, CADM2, USP46,
SH3GL1, TGFB2, SAMD12, SPPL3, ZBTB16, CPM, PHLPP2, SPAG7, ABCC9, GTPBP10, RAB2A, CAPRIN2, RTN3, STRN, PVRL3, AHRR, ANKS1B, HEY2, INHBB, ING1, CHUK, SETD2, ZFAND5, KCTD1, ZDHHC20,
EPB41L5, POU2F1, PCDHA9, DMWD, APP, ZNF512B, PCDHA10, SEC63, CAPZA1, GTF2E1, TRPM3, RSF1, RBM33, MACF1, PCDHA11, PDGFA, CAND1, TNRC6B, DUSP19, CENPF, NDRG1, CHD2, TOR1AIP2, KCNJ3, CCDC93,
RAB13, A1CF, STK38L, PDE7A, RAB1A, KLF10, DDX3X, QSER1, PNN, RNF114, CTBP2, SEC23IP, ASXL2, MGAT2, DERL2, TAFA2, RLIM, MEMO1, VAPA, TRAF3IP2, IMPACT, SNX29, ZNF423, CHKA, CA5B,
PCDHA7, SNX1, QTMAN, LPP, GSPT1, CLIC4, PCDHA8, C1orf198, RSBN1, RANBP2, CRNKL1, FRMD4A, PRICKLE2, RPRD1A, SRI, GTF2H1, UBE2W, SKI, MAP2K4, SRF, RBPMS, HSPA13, UBIAD1, CDYL2, AFG3L2,
JAKMIP2, PDGFRA, PDE3B, SASS6, PRPF38B, FBXL16, TBL1XR1, IKZF2, ST8SIA2, HECW2, FOXF1, TRIM71, THAP2, JMY, VSNL1, TTBK2, PTPRG, PCDHA1, MMP16, ATAD2, LOC452797, RFX3, NAA15, CCNY, GAS7,
ZMYND11, ICK, ROR1, FNTB, SATB2, BRS3, FERMT2, PTPDC1, CTDSP2, ADD1, DDIT4, HCN1, YAF2, TP53INP1, PAQR3, AC012215.1, ZNF436, WNK1, MBTD1, NCKAP1, TTC39C, DGKH, CNBP, TRIM24, ANO1,
SLC30A5, CHURC1-FNTB, MYLK4, RYBP, SPIRE1, PDE4A, LIMK1, ETV1, GPR50, STRN3, PIK3CA, SMARCA1, AGO2, ADCY5, OPA1, ARHGEF17, NTN1, RAB4A, RAI1, SMAD5, IL1RAPL1, TMEM185B, CREBL2, DCAF10, DCBLD2,
TSHZ2, TP73, EYA4, CREBBP, SENP5, ETF1, ZNF236, GSG1L, WEE1, INO80D, GFRA2, ASH1L, ELK3, KLF7, IDE, ARPP19, PPARGC1B, HEG1, BMPR2, EIF3A, SOAT1, BCL6, STK38, PCLAF, IRS1,
STK17B, ZNF503, RFT1, TRAPPC10, MARCHF6, WIPF1, POU3F3, CECR2, ZC3H4, SETD1B, VTA1, ATG14, C16orf72, COL5A3, SP8, TENM1, CAMLG, BCL2, DMRTA1, UBAP1, AC026310.1, TENM3, SALL1, PCYOX1, WASF3,
TECPR2, ANKRD13C, TBC1D9, BTG1, DENND5B, ZC3H11A, CDC73, STOX2, BAZ2B, CSMD1, SLC39A14, REEP1, ADNP, PEG10, AFAP1L2, SERTAD2, NFIB, KBTBD6, STYX, CELF2, HDAC9, HK1, ZC3H7B, SOCS7, PROX1,
RFX4, TLN1, RBM24, RFX6, TRIB2, IREB2, APBB2, MBD5, SAMD8, SHC1, KSR1, SC5D, TLK2, BCL2L2, AQP4, IVD, PLCXD3, PTPRS, GPRIN3, AFF4, SMARCE1, AKT3, RAD51, TBX2, FOXO1,
SYAP1, DENND4A, TMEM38B, ST3GAL3, SRPK2, STIM2, TRANK1, EXOC5, RUNX1T1, HECA, C8orf22, GREB1L, MPRIP, PPIG
